MapMan bin: RNA processing > RNA modification > tRNA-derived fragment biogenesis
Species: Brassica oleracea
Database: MapMan bin assignment (PLAZA 5.0)
Identifier: 16.5.11
Parent bin: RNA processing > RNA modification
Child terms with annotated genes: RNA processing > RNA modification > tRNA-derived fragment biogenesis > T2-type RNase (RNS) (7)

RNA processing > RNA modification > tRNA-derived fragment biogenesis > T2-type RNase (RNS) (7):
- BolC2t11195H
- BolC4t25887H
- BolC7t42482H
- BolC7t43871H
- BolC8t49283H
- BolC8t52142H
- BolC8t52143H
